Spermine biosynthesis

Organism: Hordeum vulgare
Source: Plant Reactome R-HVU-1119317; GO: spermine biosynthetic process (GO:0006597)

Inferred computationally, by protein orthology, from the curated rice pathway; names of forms and residue numbers follow that pathway's proteins.

Parent pathway: Amine and polyamine biosynthesis

Steps in order:

Step 1: Adenosylmethionine decarboxylase
Inputs: AdoMet
Outputs: CO2 + dc-AdoMet
Takes place in: cytosol
Enzyme or catalyst: adenosylmethionine decarboxylase, adenosylmethionine decarboxylase activity (EC 4.1.1.50)
Where:
  AdoMet = S-adenosyl-L-methionine zwitterion
  dc-AdoMet = S-adenosylmethioninaminium
  adenosylmethionine decarboxylase = any of LOC123401125, LOC123427133
Followed by: step 2
Leads on, in another pathway, to: Spermidine synthase (in Spermidine biosynthesis)

Step 2: Spermine synthase
Inputs: dc-AdoMet + SPM
Outputs: 5'-methylthioadenosine + SPN
Takes place in: cytosol
Enzyme or catalyst: spermidine synthase, spermine synthase activity (EC 2.5.1.22)
Where:
  SPM = spermidine(3+)
  5'-methylthioadenosine = 5'-S-methyl-5'-thioadenosine
  SPN = spermine(4+)
  spermidine synthase = any of LOC123410028, LOC123411768

Genes (4): LOC123401125, LOC123410028, LOC123411768, LOC123427133